Gut microbiome atlas model msp_0826: Galactose metabolism
Organism: unclassified Anaeroplasmataceae (metagenomic species pangenome msp_0826)
17 reactions.
The model file names no subsystems; reactions are grouped by the subsystem or pathway that their identifiers have in BiGG, VMH, KEGG or MetaCyc, so a group may be only a fragment of its pathway.

1. UDPglucose 4-epimerase (rxn00214), EC 5.1.3.2
   UDP-glucose <=> UDP-galactose  (cytosol)

2. UDP-D-galactopyranose furanomutase (rxn00358), EC 5.4.99.9
   UDP-galactose <=> UDP-D-galacto-1,4-furanose  (cytosol)

3. UDPglucose:alpha-D-galactose-1-phosphate uridylyltransferase (rxn00701), EC 2.7.7.12
   UDP-glucose + D-Galactose 1-phosphate <=> UDP-galactose + Glucose-1-phosphate  (cytosol)

4. Galactosylglycerol galactohydrolase (rxn00819), EC 3.2.1.22
   H2O + Galactosylglycerol => Glycerol + Galactose  (cytosol)

5. ATP:D-galactose 1-phosphotransferase (rxn00808), EC 2.7.1.6
   ATP + Galactose => ADP + D-Galactose 1-phosphate  (cytosol)

6. 1-alpha-D-Galactosyl-myo-inositol galactohydrolase (rxn00890), EC 3.2.1.22
   H2O + Galactinol => Galactose + L-Inositol  (cytosol)

7. Epimelibiose galactohydrolase (rxn00977), EC 3.2.1.22
   H2O + Epimelibiose => Galactose + D-Mannose  (cytosol)

8. Melibiitol galactohydrolase (rxn02093), EC 3.2.1.22
   H2O + Melibiitol => Galactose + Sorbitol  (cytosol)

9. ATP:D-tagatose-6-phosphate 1-phosphotransferase (rxn02314), EC 2.7.1.11, 2.7.1.144, 2.7.1.145, 2.7.1.56
   ATP + D-Tagatose 6-phosphate => ADP + D-Tagatose 1,6-biphosphate  (cytosol)

10. ITP:D-Tagatose 6-phosphate 1-phosphotransferase (rxn02317), EC 2.7.1.11
   ITP + D-Tagatose 6-phosphate <=> IDP + D-Tagatose 1,6-biphosphate  (cytosol)

11. CTP:D-Tagatose 6-phosphate 1-phosphotransferase (rxn02315), EC 2.7.1.11
   CTP + D-Tagatose 6-phosphate => CDP + D-Tagatose 1,6-biphosphate  (cytosol)

12. UTP:D-Tagatose 6-phosphate 1-phosphotransferase (rxn02316), EC 2.7.1.11
   UTP + D-Tagatose 6-phosphate => UDP + D-Tagatose 1,6-biphosphate  (cytosol)

13. a-galactosidase (stachyose) (rxn02596), EC 3.2.1.22
   H2O + Stachyose => Galactose + Melitose  (cytosol)

14. Raffinose galactohydrolase (rxn00818), EC 3.2.1.22
   H2O + Melitose => Sucrose + Galactose  (cytosol)

15. alpha-D-Glucoside glucohydrolase (rxn00575), EC 3.2.1.20, 3.2.1.26, 3.2.1.48
   H2O + Sucrose => D-Glucose + D-Fructose  (cytosol)

16. rxn03838, EC 3.2.1.22
   H2O + Manninotriose => Galactose + Melibiose  (cytosol)

17. alpha-D-Glucoside glucohydrolase (rxn00817), EC 3.2.1.20, 3.2.1.22
   H2O + Melibiose => D-Glucose + Galactose  (cytosol)